A KEGG organism pathway
Organism: Francisella salimarina (Prokaryotes > Bacteria > other Gammaproteobacteria > Francisella)
Derived from the reference map by orthology, which does not show that the pathway is active here.

Reactions
7-Methyl-3-oxo-6-octenoyl-CoA => 5-Methylhex-4-enoyl-CoA. 7-Methyl-3-oxo-6-octenoyl-CoA + CoA <=> 5-Methylhex-4-enoyl-CoA + Acetyl-CoA (R08091, EC 2.3.1.16). Catalysed by acetyl-CoA acyltransferase: KQR59_07510.
5-Methyl-3-oxo-4-hexenoyl-CoA => 3-Methylcrotonyl-CoA. 5-Methyl-3-oxo-4-hexenoyl-CoA + CoA <=> 3-Methylcrotonyl-CoA + Acetyl-CoA (R08095, EC 2.3.1.16). Catalysed by acetyl-CoA acyltransferase: KQR59_07510.

Name of this pathway: Pinene, camphor and geraniol degradation - Francisella salimarina
KEGG pathway fsr00907
Class: Metabolism > Metabolism of terpenoids and polyketides
